Gut microbiome atlas model msp_0309: Chloroalkane and chloroalkene degradation
Organism: unclassified Blautia (metagenomic species pangenome msp_0309)
9 reactions.
The model file names no subsystems; reactions are grouped by the subsystem or pathway that their identifiers have in BiGG, VMH, KEGG or MetaCyc, so a group may be only a fragment of its pathway.

- H2O + Dutch liquid <-> H+ + Cl- + 2-Chloroethanol in the cytosol. 1,2-Dichloroethane halidohydrolase (EC 3.8.1.5), no gene assigned.
- H2O + trans-1,3-Dichloropropene <-> H+ + Cl- + trans-3-Chloro-2-propene-1-ol in the cytosol. trans-1,3-Dichloropropene chlorohydrolase (EC 3.8.1.5), no gene assigned.
- H2O + cis-1,3-Dichloropropene <-> H+ + Cl- + cis-3-Chloro-2-propene-1-ol in the cytosol. cis-1,3-Dichloropropene chlorohydrolase (EC 3.8.1.5), no gene assigned.
- NAD + cis-3-Chloro-2-propene-1-ol <-> NADH + H+ + cis-3-Chloroallyl aldehyde in the cytosol. cis-3-Chloro-2-propene-1-ol:NAD+ oxidoreductase (EC 1.1.1.1), no gene assigned.
- H2O + cis-3-Chloroallyl aldehyde -> 3 H+ + cis-3-Chloroacrylic acid in the cytosol. rxn06890 (EC 1.2.1.3), no gene assigned.
- NAD + trans-3-Chloro-2-propene-1-ol <-> NADH + H+ + 3-Chloroallyl aldehyde in the cytosol. trans-3-Chloro-2-propene-1-ol:NAD+ oxidoreductase (EC 1.1.1.1), no gene assigned.
- H2O + 3-Chloroallyl aldehyde -> 3 H+ + trans-3-Chloroacrylic acid in the cytosol. rxn03552 (EC 1.2.1.3), no gene assigned.
- H2O + NAD + 2-Chloroethanal -> NADH + 2 H+ + Chloroacetic acid in the cytosol. Chloroacetaldehyde:NAD+ oxidoreductase (EC 1.2.1.3), no gene assigned.
- H2O + ATP + H+ + Ethyne + Reducedferredoxin <-> ADP + Phosphate + Ethylene + Oxidizedferredoxin in the cytosol. rxn06926 (EC 1.18.6.1), no gene assigned.